Transferases: transferring phosphorus-containing groups (EC 2.7) in the metabolic network seed_Seed198094_1 of Bacillus anthracis

- ATP:L-glutamate 5-phosphotransferase (rxn00179): ADP + L-glutamyl 5-phosphate <=> ATP + L-glutamate [cytoplasm]. Genes: peg.2754. EC 2.7.2.11
- ATP:(R)-glycerate 3-phosphotransferase (rxn01102): ADP + H(+) + (2R)-3-phosphoglycerate <=> (R)-glycerate + ATP [cytoplasm]. Genes: peg.5314 or peg.2030. EC 2.7.1.31
- ATP:4-methyl-5-(2-hydroxyethyl)-thiazole 2-phosphotransferase (rxn03075): ADP + H(+) + 4-methyl-5-(2-phosphooxyethyl)-thiazole <=> ATP + 5-(2-hydroxyethyl)-4-methylthiazole [cytoplasm]. Genes: peg.348. EC 2.7.1.50
- ATP:L-homoserine O-phosphotransferase (rxn01300): ADP + O-phospho-L-homoserine + H(+) <=> ATP + L-homoserine [cytoplasm]. Genes: peg.1804. EC 2.7.1.39
- ATP:NAD+ 2'-phosphotransferase (rxn00077): ADP + NADP(+) + H(+) <=> NAD(+) + ATP [cytoplasm]. Genes: peg.1116. EC 2.7.1.23
- NAD kinase (dTTP) (rxn10060): NAD(+) + dTTP <=> NADP(+) + dTDP + H(+) [cytoplasm]. Genes: peg.1116. EC 2.7.1.23
- ATP:dTDP phosphotransferase (rxn01512): ADP + dTTP <=> ATP + dTDP [cytoplasm]. Genes: peg.1415. EC 2.7.4.6
- ATP:dUDP phosphotransferase (rxn01678): ADP + dUTP <=> ATP + dUDP [cytoplasm]. Genes: peg.1415. EC 2.7.4.6
- ATP:dCDP phosphotransferase (rxn01673): ADP + dCTP <=> ATP + dCDP [cytoplasm]. Genes: peg.1415. EC 2.7.4.6
- ATP:dADP phosphotransferase (rxn00839): ADP + dATP <=> ATP + dADP [cytoplasm]. Genes: peg.1415. EC 2.7.4.6
- ATP:4-amino-2-methyl-5-phosphomethylpyrimidine phosphotransferase (rxn03108): 4-amino-2-methyl-5-(diphosphooxymethyl)pyrimidine + ADP <=> 4-amino-2-methyl-5-(phosphooxymethyl)pyrimidine + ATP [cytoplasm]. Genes: peg.687 or peg.5238. EC 2.7.4.7
- ATP:pantothenate 4'-phosphotransferase (rxn12510): ADP + H(+) + (R)-4'-phosphopantothenate <=> ATP + (R)-pantothenate [cytoplasm]. Genes: peg.62 or peg.2668. EC 2.7.1.33
- ATP:pyruvate,water phosphotransferase (rxn00147): ATP + pyruvate + H2O => AMP + 2 H(+) + phosphoenolpyruvate + phosphate [cytoplasm]. Genes: peg.2869. EC 2.7.9.2
- ATP:pyruvate 2-O-phosphotransferase (rxn00148): ADP + H(+) + phosphoenolpyruvate <=> ATP + pyruvate [cytoplasm]. Genes: peg.3096 or peg.4474. EC 2.7.1.40
- ATP:shikimate 3-phosphotransferase (rxn01739): ADP + 3-phosphoshikimate + H(+) <=> ATP + shikimate [cytoplasm]. Genes: peg.4112. EC 2.7.1.71
- ATP:thymidine 5'-phosphotransferase (rxn01143): ADP + H(+) + dTMP <=> ATP + thymidine [cytoplasm]. Genes: peg.5158. EC 2.7.1.21
- ATP:thiamine diphosphotransferase (rxn00440): AMP + H(+) + thiamine diphosphate <=> ATP + thiamine [cytoplasm]. Genes: peg.3667. EC 2.7.6.2
- ATP:dUMP phosphotransferase (rxn01517): ADP + dUDP <=> ATP + dUMP [cytoplasm]. Genes: peg.1650 or peg.3634. EC 2.7.4.9
- ATP:D-fructose 6-phosphotransferase (rxn00547): beta-D-fructose 6-phosphate + ADP + H(+) <=> D-fructose + ATP [cytoplasm]. Genes: peg.704. EC 2.7.1.1, 2.7.1.4
- ATP:beta-D-glucose 6-phosphotransferase (rxn01169): beta-D-glucose 6-phosphate + ADP + H(+) <=> beta-D-glucose + ATP [cytoplasm]. Genes: peg.4140. EC 2.7.1.2
- diacylglycerol kinase (n-C14:0) (rxn08295): ADP + 1,2-ditetradecanoyl-sn-glycerol 3-phosphate <=> ATP + 1,2 ditetradecanoylglycerol [cytoplasm]. Genes: peg.4177. EC 2.7.1.107
- diacylglycerol kinase (n-C16:0) (rxn08297): ADP + 1,2-dihexadecanoyl-sn-glycerol 3-phosphate <=> ATP + 1,2-dihexadecanoyl-sn-glycerol [cytoplasm]. Genes: peg.4177. EC 2.7.1.107
- diacylglycerol kinase (n-C18:0) (rxn08299): ADP + 1,2-dioctadecanoyl-sn-glycerol 3-phosphate <=> ATP + 1,2-dioctadecanoylglycerol [cytoplasm]. Genes: peg.4177. EC 2.7.1.107
- Phosphatidylglycerol synthase (n-C14:0) (rxn09109): CMP + Phosphatidylglycerophosphate (ditetradecanoyl, n-C14:0) <=> sn-glycerol 3-phosphate + CDP-1,2-ditetradecanoylglycerol [cytoplasm]. Genes: peg.3592. EC 2.7.8.5
- Phosphatidylglycerol synthase (n-C14:1) (rxn09110): CMP + Phosphatidylglycerophosphate (ditetradec-7-enoyl, n-C14:1) <=> sn-glycerol 3-phosphate + CDP-1,2-ditetradec-7-enoylglycerol [cytoplasm]. Genes: peg.3592. EC 2.7.8.5
- Phosphatidylglycerol synthase (n-C18:1) (rxn09114): CMP + Phosphatidylglycerophosphate (dioctadec-11-enoyl, n-C18:1) <=> sn-glycerol 3-phosphate + CDP-1,2-dioctadec-11-enoylglycerol [cytoplasm]. Genes: peg.3592. EC 2.7.8.5
- Phosphatidylserine syntase (n-C12:0) (rxn09205): CDP-1,2-didodecanoylglycerol + L-serine => CMP + phosphatidylserine didodecanoyl [cytoplasm]. Genes: peg.1319 or peg.892. EC 2.7.8.8
- Phosphatidylserine syntase (n-C14:0) (rxn09206): CDP-1,2-ditetradecanoylglycerol + L-serine => CMP + phosphatidylserine ditetradecanoyl [cytoplasm]. Genes: peg.1319 or peg.892. EC 2.7.8.8
- Phosphatidylserine syntase (n-C14:1) (rxn09207): CDP-1,2-ditetradec-7-enoylglycerol + L-serine => CMP + phosphatidylserine ditetradec-7-enoyl [cytoplasm]. Genes: peg.1319 or peg.892. EC 2.7.8.8
- Phosphatidylserine syntase (n-C16:1) (rxn09209): CDP-1,2-dihexadec-9-enoylglycerol + L-serine => CMP + phosphatidylserine dihexadec-9-enoyl [cytoplasm]. Genes: peg.1319 or peg.892. EC 2.7.8.8
- Phosphatidylserine syntase (n-C18:1) (rxn09211): CDP-1,2-dioctadec-11-enoylglycerol + L-serine => CMP + phosphatidylserine dioctadec-11-enoyl [cytoplasm]. Genes: peg.1319 or peg.892. EC 2.7.8.8
- CDP-glycerol:poly(glycerophosphate) glycerophosphotransferase (rxn10192): 45 CMP + Prenol-45n teichoic acid <=> N-acetyl-beta-D-mannosaminyl-(1->4)-N-acetyl-alpha-D-glucosaminyl di-trans,octa-cis-undecaprenyl diphosphate + 45 CDP-glycerol [cytoplasm]. EC 2.7.8.12
- isoheptadecanoyl-phosphatidate cytidylyltransferase (rxn10220): CTP + 1,2-diisoheptadecanoyl-sn-glycerol 3-phosphate <=> diphosphate + CDP-1,2-diisoheptadecanoylglycerol [cytoplasm]. Genes: peg.3631. EC 2.7.7.41
- anteisoheptadecanoyl-phosphatidate cytidylyltransferase (rxn10221): CTP + 1,2-dianteisoheptadecanoyl-sn-glycerol 3-phosphate <=> diphosphate + CDP-1,2-dianteisoheptadecanoylglycerol [cytoplasm]. Genes: peg.3631. EC 2.7.7.41
- isotetradecanoyl-phosphatidate cytidylyltransferase (rxn10222): CTP + 1,2-diisotetradecanoyl-sn-glycerol 3-phosphate <=> diphosphate + CDP-1,2-diisotetradecanoylglycerol [cytoplasm]. Genes: peg.3631. EC 2.7.7.41
- isopentadecanoyl-phosphatidate cytidylyltransferase (rxn10223): CTP + 1,2-diisopentadecanoyl-sn-glycerol 3-phosphate <=> diphosphate + CDP-1,2-diisopentadecanoylglycerol [cytoplasm]. Genes: peg.3631. EC 2.7.7.41
- anteisopentadecanoyl-phosphatidate cytidylyltransferase (rxn10224): CTP + 1,2-dianteisopentadecanoyl-sn-glycerol 3-phosphate <=> diphosphate + CDP-1,2-dianteisopentadecanoylglycerol [cytoplasm]. Genes: peg.3631. EC 2.7.7.41
- isohexadecanoyl-phosphatidate cytidylyltransferase (rxn10225): CTP + 1,2-diisohexadecanoyl-sn-glycerol 3-phosphate <=> diphosphate + CDP-1,2-diisohexadecanoylglycerol [cytoplasm]. Genes: peg.3631. EC 2.7.7.41
- isoheptadecanoyl-CDPdiacylglycerol-serine O-phosphatidyltransferase (rxn10226): L-serine + CDP-1,2-diisoheptadecanoylglycerol => CMP + Diisoheptadecanoylphosphatidylserine [cytoplasm]. Genes: peg.1319 or peg.892. EC 2.7.8.8
- anteisoheptadecanoyl-CDPdiacylglycerol-serine O-phosphatidyltransferase (rxn10227): L-serine + CDP-1,2-dianteisoheptadecanoylglycerol => CMP + Dianteisoheptadecanoylphosphatidylserine [cytoplasm]. Genes: peg.1319 or peg.892. EC 2.7.8.8
- isotetradecanoyl-CDPdiacylglycerol-serine O-phosphatidyltransferase (rxn10228): L-serine + CDP-1,2-diisotetradecanoylglycerol => CMP + Diisotetradecanoylphosphatidylserine [cytoplasm]. Genes: peg.1319 or peg.892. EC 2.7.8.8
- isopentadecanoyl-CDPdiacylglycerol-serine O-phosphatidyltransferase (rxn10229): L-serine + CDP-1,2-diisopentadecanoylglycerol => CMP + Diisopentadecanoylphosphatidylserine [cytoplasm]. Genes: peg.1319 or peg.892. EC 2.7.8.8
- anteisopentadecanoyl-CDPdiacylglycerol-serine O-phosphatidyltransferase (rxn10230): L-serine + CDP-1,2-dianteisopentadecanoylglycerol => CMP + Dianteisopentadecanoylphosphatidylserine [cytoplasm]. Genes: peg.1319 or peg.892. EC 2.7.8.8
- isohexadecanoyl-CDPdiacylglycerol-serine O-phosphatidyltransferase (rxn10231): L-serine + CDP-1,2-diisohexadecanoylglycerol => CMP + Diisohexadecanoylphosphatidylserine [cytoplasm]. Genes: peg.1319 or peg.892. EC 2.7.8.8
- isoheptadecanoyl-Diacylglycerol kinase (rxn10253): ADP + 1,2-diisoheptadecanoyl-sn-glycerol 3-phosphate <=> ATP + 1,2-Diisoheptadecanoyl-sn-glycerol [cytoplasm]. Genes: peg.4177. EC 2.7.1.107
- anteisoheptadecanoyl-Diacylglycerol kinase (rxn10254): ADP + 1,2-dianteisoheptadecanoyl-sn-glycerol 3-phosphate <=> ATP + 1,2-Dianteisoheptadecanoyl-sn-glycerol [cytoplasm]. Genes: peg.4177. EC 2.7.1.107
- isotetradecanoyl-Diacylglycerol kinase (rxn10255): ADP + 1,2-diisotetradecanoyl-sn-glycerol 3-phosphate <=> ATP + 1,2-Diisotetradecanoyl-sn-glycerol [cytoplasm]. Genes: peg.4177. EC 2.7.1.107
- isopentadecanoyl-Diacylglycerol kinase (rxn10256): ADP + 1,2-diisopentadecanoyl-sn-glycerol 3-phosphate <=> ATP + 1,2-Diisopentadecanoyl-sn-glycerol [cytoplasm]. Genes: peg.4177. EC 2.7.1.107
- anteisopentadecanoyl-Diacylglycerol kinase (rxn10257): ADP + 1,2-dianteisopentadecanoyl-sn-glycerol 3-phosphate <=> ATP + 1,2-Dianteisopentadecanoyl-sn-glycerol [cytoplasm]. Genes: peg.4177. EC 2.7.1.107
- isohexadecanoyl-Diacylglycerol kinase (rxn10258): ADP + 1,2-diisohexadecanoyl-sn-glycerol 3-phosphate <=> ATP + 1,2-Diisohexadecanoyl-sn-glycerol [cytoplasm]. Genes: peg.4177. EC 2.7.1.107
- isoheptadecanoyl-CDPdiacylglycerol:sn-glycerol-3-phosphate 3-phosphatidyltransferase (rxn10259): CMP + Diisoheptadecanoylphosphatidylglycerophosphate <=> sn-glycerol 3-phosphate + CDP-1,2-diisoheptadecanoylglycerol [cytoplasm]. Genes: peg.3592. EC 2.7.8.5
- anteisoheptadecanoyl-CDPdiacylglycerol:sn-glycerol-3-phosphate 3-phosphatidyltransferase (rxn10260): CMP + Dianteisoheptadecanoylphosphatidylglycerophosphate <=> sn-glycerol 3-phosphate + CDP-1,2-dianteisoheptadecanoylglycerol [cytoplasm]. Genes: peg.3592. EC 2.7.8.5
- isotetradecanoyl-CDPdiacylglycerol:sn-glycerol-3-phosphate 3-phosphatidyltransferase (rxn10261): CMP + Diisotetradecanoylphosphatidylglycerophosphate <=> sn-glycerol 3-phosphate + CDP-1,2-diisotetradecanoylglycerol [cytoplasm]. Genes: peg.3592. EC 2.7.8.5
- isopentadecanoyl-CDPdiacylglycerol:sn-glycerol-3-phosphate 3-phosphatidyltransferase (rxn10262): CMP + Diisopentadecanoylphosphatidylglycerophosphate <=> sn-glycerol 3-phosphate + CDP-1,2-diisopentadecanoylglycerol [cytoplasm]. Genes: peg.3592. EC 2.7.8.5
- anteisopentadecanoyl-CDPdiacylglycerol:sn-glycerol-3-phosphate 3-phosphatidyltransferase (rxn10263): CMP + Dianteisopentadecanoylphosphatidylglycerophosphate <=> sn-glycerol 3-phosphate + CDP-1,2-dianteisopentadecanoylglycerol [cytoplasm]. Genes: peg.3592. EC 2.7.8.5
- isohexadecanoyl-CDPdiacylglycerol:sn-glycerol-3-phosphate 3-phosphatidyltransferase (rxn10264): CMP + Diisohexadecanoylphosphatidylglycerophosphate <=> sn-glycerol 3-phosphate + CDP-1,2-diisohexadecanoylglycerol [cytoplasm]. Genes: peg.3592. EC 2.7.8.5
- stearoyl-lipoteichoic acid synthesis (n=24), linked, unsubstituted (rxn10291): 24 CMP + Stearoyllipoteichoic acid (n=24), linked, unsubstituted <=> Diglucosyl-1,2 distearoylglycerol + 24 CDP-glycerol [cytoplasm]. EC 2.7.8.12
- isoheptadecanoyl-lipoteichoic acid synthesis (n=24), linked, unsubstituted (rxn10292): 24 CMP + Isoheptadecanoyllipoteichoic acid (n=24), linked, unsubstituted <=> Diglucosyl-1,2 diisoheptadecanoylglycerol + 24 CDP-glycerol [cytoplasm]. EC 2.7.8.12
- anteisoheptadecanoyl-lipoteichoic acid synthesis (n=24), linked, unsubstituted (rxn10293): 24 CMP + Anteisoheptadecanoyllipoteichoic acid (n=24), linked, unsubstituted <=> Diglucosyl-1,2 dianteisoheptadecanoylglycerol + 24 CDP-glycerol [cytoplasm]. EC 2.7.8.12
- palmitoyl-lipoteichoic acid synthesis (n=24), linked, N-acetylglucosamine substituted (rxn10307): 24 UDP + Palmitoyllipoteichoic acid (n=24), linked, N-acetyl-D-glucosamine <=> 24 UDP-N-acetyl-alpha-D-glucosamine + Palmitoyllipoteichoic acid (n=24), linked, unsubstituted [cytoplasm]. Genes: peg.5031. EC 2.7.8.-
- myristoyl-lipoteichoic acid synthesis (n=24), linked, N-acetylglucosamine substituted (rxn10308): 24 UDP + Myristoyllipoteichoic acid (n=24), linked, N-acetyl-D-glucosamine <=> 24 UDP-N-acetyl-alpha-D-glucosamine + Myristoyllipoteichoic acid (n=24), linked, unsubstituted [cytoplasm]. Genes: peg.5031. EC 2.7.8.-
- stearoyl-lipoteichoic acid synthesis (n=24), linked, N-acetylglucosamine substituted (rxn10309): 24 UDP + Stearoyllipoteichoic acid (n=24), linked, N-acetyl-D-glucosamine <=> 24 UDP-N-acetyl-alpha-D-glucosamine + Stearoyllipoteichoic acid (n=24), linked, unsubstituted [cytoplasm]. Genes: peg.5031. EC 2.7.8.-
- isoheptadecanoyl-lipoteichoic acid synthesis (n=24), linked, N-acetylglucosamine substituted (rxn10310): 24 UDP + Isoheptadecanoyllipoteichoic acid (n=24), linked, N-acetyl-D-glucosamine <=> 24 UDP-N-acetyl-alpha-D-glucosamine + Isoheptadecanoyllipoteichoic acid (n=24), linked, unsubstituted [cytoplasm]. Genes: peg.5031. EC 2.7.8.-
- anteisoheptadecanoyl-lipoteichoic acid synthesis (n=24), linked, N-acetylglucosamine substituted (rxn10311): 24 UDP + Anteisoheptadecanoyllipoteichoic acid (n=24), linked, N-acetyl-D-glucosamine <=> 24 UDP-N-acetyl-alpha-D-glucosamine + Anteisoheptadecanoyllipoteichoic acid (n=24), linked, unsubstituted [cytoplasm]. Genes: peg.5031. EC 2.7.8.-
- isotetradecanoyl-lipoteichoic acid synthesis (n=24), linked, N-acetylglucosamine substituted (rxn10312): 24 UDP + Isotetradecanoyllipoteichoic acid (n=24), linked, N-acetyl-D-glucosamine <=> 24 UDP-N-acetyl-alpha-D-glucosamine + Isotetradecanoyllipoteichoic acid (n=24), linked, unsubstituted [cytoplasm]. Genes: peg.5031. EC 2.7.8.-
- isopentadecanoyl-lipoteichoic acid synthesis (n=24), linked, N-acetylglucosamine substituted (rxn10313): 24 UDP + Isopentadecanoyllipoteichoic acid (n=24), linked, N-acetyl-D-glucosamine <=> 24 UDP-N-acetyl-alpha-D-glucosamine + Isopentadecanoyllipoteichoic acid (n=24), linked, unsubstituted [cytoplasm]. Genes: peg.5031. EC 2.7.8.-
- anteisopentadecanoyl-lipoteichoic acid synthesis (n=24), linked, N-acetylglucosamine substituted (rxn10314): 24 UDP + Anteisopentadecanoyllipoteichoic acid (n=24), linked, N-acetyl-D-glucosamine <=> 24 UDP-N-acetyl-alpha-D-glucosamine + Anteisopentadecanoyllipoteichoic acid (n=24), linked, unsubstituted [cytoplasm]. Genes: peg.5031. EC 2.7.8.-
- isohexadecanoyl-lipoteichoic acid synthesis (n=24), linked, N-acetylglucosamine substituted (rxn10315): 24 UDP + Isohexadecanoyllipoteichoic acid (n=24), linked, N-acetyl-D-glucosamine <=> 24 UDP-N-acetyl-alpha-D-glucosamine + Isohexadecanoyllipoteichoic acid (n=24), linked, unsubstituted [cytoplasm]. Genes: peg.5031. EC 2.7.8.-
- ATP:2-amino-4-hydroxy-6-hydroxymethyl-7,8-dihydropteridine 6'-pyrophosphotransferase (rxn02503): AMP + H(+) + (7,8-dihydropterin-6-yl)methyl diphosphate <=> ATP + 6-hydroxymethyl-7,8-dihydropterin [cytoplasm]. Genes: peg.70. EC 2.7.6.3
- GTP:alpha-D-mannose-1-phosphate guanylyltransferase (rxn00641): GTP + alpha-D-mannose 1-phosphate + H(+) <=> GDP-alpha-D-mannose + diphosphate [cytoplasm]. Genes: peg.4144. EC 2.7.7.13
- UDP-N-acetylmuramoyl-L-alanyl-gamma-D-glutamyl-meso-2,6-diaminopimeloyl-D-alanyl-D-alanine:undecaprenyl-phosphate phospho-N-acetylmuramoyl-pentapeptide-transferase (rxn03904): UMP + di-trans,octa-cis-undecaprenyl diphospho-N-acetyl-alpha-D-muramoyl-L-alanyl-D-glutamyl-meso-2,6-diaminopimeloyl-D-alanyl-D-alanine <=> all-trans-undecaprenyl phosphate + UDP-N-acetylmuramoyl-L-alanyl-D-glutamyl-6-carboxy-L-lysyl-D-alanyl- D-alanine [cytoplasm]. Genes: peg.3720. EC 2.7.8.13
- ATP:Sedoheptulose 7-phosphate 1-phosphotransferase (rxn01343): ADP + H(+) + D-sedoheptulose 1,7-bisphosphate <=> ATP + D-sedoheptulose 7-phosphate [cytoplasm]. Genes: peg.4475. EC 2.7.1.11
- Phosphatidylglycerol synthase (n-C16:0) (rxn09111): CMP + Phosphatidylglycerophosphate dihexadecanoyl <=> sn-glycerol 3-phosphate + CDP-1,2-dihexadecanoylglycerol [cytoplasm]. Genes: peg.3592. EC 2.7.8.5
- Phosphatidylglycerol synthase (n-C16:1) (rxn09112): CMP + Phosphatidylglycerophosphate dihexadec-9-enoyl <=> sn-glycerol 3-phosphate + CDP-1,2-dihexadec-9-enoylglycerol [cytoplasm]. Genes: peg.3592. EC 2.7.8.5
- Phosphatidylglycerol synthase (n-C18:0) (rxn09113): CMP + Phosphatidylglycerophosphate dioctadecanoyl <=> 1,2-dioctadecanoyl-sn-glycero-3-cytidine 5'-diphosphate + sn-glycerol 3-phosphate [cytoplasm]. Genes: peg.3592. EC 2.7.8.5
- Phosphatidylserine syntase (n-C16:0) (rxn09208): CDP-1,2-dihexadecanoylglycerol + L-serine => CMP + phosphatidylserine dihexadecanoyl [cytoplasm]. Genes: peg.1319 or peg.892. EC 2.7.8.8
- Phosphatidylserine syntase (n-C18:0) (rxn09210): 1,2-dioctadecanoyl-sn-glycero-3-cytidine 5'-diphosphate + L-serine => CMP + phosphatidylserine dioctadecanoyl [cytoplasm]. Genes: peg.1319 or peg.892. EC 2.7.8.8
- UTP:N-acetyl-alpha-D-glucosamine-1-phosphate uridylyltransferase (rxn00293): UTP + N-acetyl-D-mannosamine 1-phosphate + H(+) <=> diphosphate + UDP-N-acetyl-alpha-D-glucosamine [cytoplasm]. Genes: peg.45. EC 2.7.7.23
- UDPMurAc(oyl-L-Ala-D-gamma-Glu-L-Lys-D-Ala-D-Ala):undecaprenyl-phosphate phospho-N-acetylmuramoyl-pentapeptide-transferase (rxn03903): UMP + Mur2Ac(oyl-L-Ala-gamma-D-Glu-L-Lys-D-Ala-D-Ala)-di-trans,octa-cis-undecaprenyl diphosphate <=> all-trans-undecaprenyl phosphate + UDP-N-acetyl-alpha-D-muramoyl-L-alanyl-gamma-D-glutamyl-L-lysyl-D-alanyl-D-alanine [cytoplasm]. Genes: peg.3720. EC 2.7.8.13
- UDP-N-acetyl-D-glucosamine:undecaprenyl-phosphate N-acetyl-D-glucosamine phosphotransferase (rxn08040): N-acetyl-alpha-D-glucosaminyl-di-trans,octa-cis-undecaprenyl diphosphate + UMP <=> UDP-N-acetyl-alpha-D-glucosamine + all-trans-undecaprenyl phosphate [cytoplasm]. Genes: peg.5031. EC 2.7.8.33
- CoA:apo-[acyl-carrier-protein] pantetheinephosphotransferase (rxn06023): adenosine 3',5'-bisphosphate + ACP <=> CoA + Apoprotein [acyl carrier protein] [cytoplasm]. Genes: peg.231. EC 2.7.8.7
- ATP:4-(Cytidine 5'-diphospho)-2-C-methyl-D-erythritol 2-phosphotransferase (rxn03908): ADP + 4-CDP-2-C-methyl-D-erythritol 2-phosphate + H(+) <=> ATP + 4-CDP-2-C-methyl-D-erythritol [cytoplasm]. Genes: peg.40. EC 2.7.1.148
- CTP: 2-C-Methyl-D-erythritol 4-phosphate cytidylyltransferase (rxn03907): CTP + H(+) + 2-C-methyl-D-erythritol 4-phosphate <=> diphosphate + 4-CDP-2-C-methyl-D-erythritol [cytoplasm]. Genes: peg.81. EC 2.7.7.60
- CDP-diacylglycerol synthetase (n-C14:0) (rxn08307): CTP + 1,2-ditetradecanoyl-sn-glycerol 3-phosphate <=> diphosphate + CDP-1,2-ditetradecanoylglycerol [cytoplasm]. Genes: peg.3631. EC 2.7.7.41
- CDP-diacylglycerol synthetase (n-C14:1) (rxn08308): CTP + 1,2-ditetradec-7-enoyl-sn-glycerol 3-phosphate <=> diphosphate + CDP-1,2-ditetradec-7-enoylglycerol [cytoplasm]. Genes: peg.3631. EC 2.7.7.41
- CDP-diacylglycerol synthetase (n-C16:0) (rxn08309): CTP + 1,2-dihexadecanoyl-sn-glycerol 3-phosphate <=> diphosphate + CDP-1,2-dihexadecanoylglycerol [cytoplasm]. Genes: peg.3631. EC 2.7.7.41
- CDP-diacylglycerol synthetase (n-C16:1) (rxn08310): CTP + 1,2-dihexadec-9-enoyl-sn-glycerol 3-phosphate <=> diphosphate + CDP-1,2-dihexadec-9-enoylglycerol [cytoplasm]. Genes: peg.3631. EC 2.7.7.41
- CDP-diacylglycerol synthetase (n-C18:0) (rxn08311): CTP + 1,2-dioctadecanoyl-sn-glycerol 3-phosphate <=> diphosphate + 1,2-dioctadecanoyl-sn-glycero-3-cytidine 5'-diphosphate [cytoplasm]. Genes: peg.3631. EC 2.7.7.41
- CDP-diacylglycerol synthetase (n-C18:1) (rxn08312): CTP + 1,2-dioctadec-11-enoyl-sn-glycerol 3-phosphate <=> diphosphate + CDP-1,2-dioctadec-11-enoylglycerol [cytoplasm]. Genes: peg.3631. EC 2.7.7.41
- ATP:dGMP phosphotransferase (rxn01509): ADP + dGDP <=> ATP + dGMP [cytoplasm]. Genes: peg.3679. EC 2.7.4.8
- ATP:deoxyguanosine 5'-phosphotransferase (rxn01444): ADP + H(+) + dGMP <=> ATP + 2'-deoxyguanosine [cytoplasm]. Genes: peg.13 and peg.14. EC 2.7.1.113, 2.7.1.74
- ATP:GMP phosphotransferase (rxn00239): GMP + ATP <=> GDP + ADP [cytoplasm]. Genes: peg.3679. EC 2.7.4.8
- Guanylate kinase (rxn09562): GMP + dATP <=> GDP + dADP [cytoplasm]. Genes: peg.3679. EC 2.7.4.8
- ATP:GTP 3'-diphosphotransferase (rxn00303): GTP + ATP <=> AMP + guanosine 3'-diphosphate 5'-triphosphate [cytoplasm]. Genes: peg.1115 or peg.4282. EC 2.7.6.5
- ATP:4-amino-5-hydroxymethyl-2-methylpyrimidine 5-phosphotransferase (rxn02484): 4-amino-2-methyl-5-(phosphooxymethyl)pyrimidine + ADP + H(+) <=> 4-amino-5-hydroxymethyl-2-methylpyrimidine + ATP [cytoplasm]. Genes: peg.687 or peg.5238. EC 2.7.1.49
- ATP:UDP phosphotransferase (rxn00117): UTP + ADP <=> UDP + ATP [cytoplasm]. Genes: peg.1415. EC 2.7.4.6
- ATP:CDP phosphotransferase (rxn00409): CDP + ATP <=> CTP + ADP [cytoplasm]. Genes: peg.1415. EC 2.7.4.6
- ATP:nicotinamide-nucleotide adenylyltransferase (rxn02155): deamido-NAD(+) + diphosphate <=> nicotinate beta-D-ribonucleotide + ATP + H(+) [cytoplasm]. Genes: peg.4208. EC 2.7.7.18
- Phosphatidylglycerol synthase (n-C12:0) (rxn09108): CMP + Phosphatidylglycerophosphate (didodecanoyl, n-C12:0) <=> sn-glycerol 3-phosphate + CDP-1,2-didodecanoylglycerol [cytoplasm]. Genes: peg.3592. EC 2.7.8.5
- ATP:sulfate adenylyltransferase (rxn00379): adenosine 5'-phosphosulfate + diphosphate <=> ATP + H(+) + sulfate [cytoplasm]. Genes: peg.1325. EC 2.7.7.4
- ATP:UMP phosphotransferase (rxn00119): UDP + ADP <=> UMP + ATP [cytoplasm]. Genes: peg.1650 or peg.3634. EC 2.7.4.22
- ATP:uridine 5'-phosphotransferase (rxn00709): uridine + ATP <=> ADP + UMP + H(+) [cytoplasm]. Genes: peg.2769 or peg.4255 or peg.2828. EC 2.7.1.48
- GTP:uridine 5'-phosphotransferase (rxn00713): uridine + GTP <=> GDP + UMP + H(+) [cytoplasm]. Genes: peg.2769 or peg.4255 or peg.2828. EC 2.7.1.48
- UTP:cytidine 5'-phosphotransferase (rxn00368): UTP + cytidine <=> UDP + CMP + H(+) [cytoplasm]. Genes: peg.2769 or peg.4255 or peg.2828. EC 2.7.1.48
- UTP:uridine 5'-phosphotransferase (rxn00712): UTP + uridine <=> UDP + UMP + H(+) [cytoplasm]. Genes: peg.4255. EC 2.7.1.48
- ITP:cytidine 5'-phosphotransferase (rxn00707): CMP + IDP + H(+) <=> ITP + cytidine [cytoplasm]. Genes: peg.1397. EC 2.7.1.48
- ATP:IDP phosphotransferase (rxn00515): ITP + ADP <=> IDP + ATP [cytoplasm]. Genes: peg.1415. EC 2.7.4.6
- ATP:D-ribose-5-phosphate diphosphotransferase (rxn00770): alpha-D-ribofuranose 5-phosphate + ATP <=> 5-phospho-alpha-D-ribose 1-diphosphate + AMP + 3 H(+) [cytoplasm]. Genes: peg.46. EC 2.7.6.1
- ITP:uridine 5'-phosphotransferase (rxn00715): uridine + ITP <=> IDP + UMP + H(+) [cytoplasm]. Genes: peg.2769 or peg.4255 or peg.2828. EC 2.7.1.48
- ATP:adenylylsulfate 3'-phosphotransferase (rxn00361): adenosine 5'-phosphosulfate + ATP <=> 3'-phosphoadenylyl sulfate + ADP + H(+) [cytoplasm]. Genes: peg.1326. EC 2.7.1.25
- ATP:pantetheine-4'-phosphate adenylyltransferase (rxn02175): 3'-dephospho-CoA + diphosphate <=> ATP + H(+) + (R)-4'-phosphopantetheine [cytoplasm]. Genes: peg.3806. EC 2.7.7.3
- ATP:GDP phosphotransferase (rxn00237): GDP + ATP <=> GTP + ADP [cytoplasm]. Genes: peg.1415. EC 2.7.4.6
- ATP:CMP phosphotransferase (rxn00364): CDP + ADP <=> CMP + ATP [cytoplasm]. Genes: peg.1397. EC 2.7.4.25
- CDP-diacylglycerol synthetase (n-C12:0) (rxn08306): CTP + 1,2-didodecanoyl-sn-glycerol 3-phosphate <=> diphosphate + CDP-1,2-didodecanoylglycerol [cytoplasm]. Genes: peg.3631. EC 2.7.7.41
- dATP:cytidine 5'-phosphotransferase (rxn01128): CMP + H(+) + dADP <=> cytidine + dATP [cytoplasm]. Genes: peg.4255. EC 2.7.1.48
- dATP:uridine 5'-phosphotransferase (rxn01129): uridine + dATP <=> UMP + H(+) + dADP [cytoplasm]. Genes: peg.4255. EC 2.7.1.48
- dCTP:cytidine 5'-phosphotransferase (rxn01705): CMP + H(+) + dCDP <=> cytidine + dCTP [cytoplasm]. Genes: peg.4255. EC 2.7.1.48
- dCTP:uridine 5'-phosphotransferase (rxn01674): uridine + dCTP <=> UMP + H(+) + dCDP [cytoplasm]. Genes: peg.4255. EC 2.7.1.48
- dGTP:cytidine 5'-phosphotransferase (rxn01510): CMP + H(+) + dGDP <=> cytidine + dGTP [cytoplasm]. Genes: peg.4255. EC 2.7.1.48
- dGTP:uridine 5'-phosphotransferase (rxn01370): uridine + dGTP <=> UMP + H(+) + dGDP [cytoplasm]. Genes: peg.4255. EC 2.7.1.48
- ATP:dephospho-CoA 3'-phosphotransferase (rxn00100): 3'-dephospho-CoA + ATP => ADP + CoA + H(+) [cytoplasm]. Genes: peg.4459. EC 2.7.1.24
- dTTP:cytidine 5'-phosphotransferase (rxn01515): CMP + dTDP + H(+) <=> cytidine + dTTP [cytoplasm]. Genes: peg.4255. EC 2.7.1.48
- dTTP:uridine 5'-phosphotransferase (rxn01516): uridine + dTTP <=> UMP + dTDP + H(+) [cytoplasm]. Genes: peg.4255. EC 2.7.1.48
- dUTP:cytidine 5'-phosphotransferase (rxn01706): CMP + H(+) + dUDP <=> cytidine + dUTP [cytoplasm]. Genes: peg.4255. EC 2.7.1.48
- dUTP:uridine 5'-phosphotransferase (rxn01679): uridine + dUTP <=> UMP + H(+) + dUDP [cytoplasm]. Genes: peg.4255. EC 2.7.1.48
- ATP:3-phospho-D-glycerate 1-phosphotransferase (rxn01100): (2R)-3-phospho-glyceroyl phosphate + ADP <=> ATP + (2R)-3-phosphoglycerate [cytoplasm]. Genes: peg.4969. EC 2.7.2.3
- ATP:S5-methyl-5-thio-D-ribose 1-phosphotransferase (rxn02894): ADP + 5-(methylsulfanyl)-alpha-D-ribose 1-phosphate + H(+) <=> ATP + 5-(methylsulfanyl)-D-ribose [cytoplasm]. Genes: peg.321 or peg.3915. EC 2.7.1.100
- ATP:glycerol 3-phosphotransferase (rxn00615): ADP + sn-glycerol 3-phosphate + H(+) <=> ATP + glycerol [cytoplasm]. Genes: peg.955. EC 2.7.1.30
- ATP:D-Gluconate 6-phosphotransferase (rxn01275): ADP + 6-phospho-D-gluconate + H(+) <=> D-gluconate + ATP [cytoplasm]. Genes: peg.3140 or (peg.5315 and peg.5316). EC 2.7.1.12
- dTTP:alpha-D-glucose-1-phosphate thymidylyltransferase (rxn01675): diphosphate + dTDP-alpha-D-glucose <=> alpha-D-glucose 1-phosphate + H(+) + dTTP [cytoplasm]. Genes: peg.1128. EC 2.7.7.24
- UTP:alpha-D-galactose-1-phosphate uridylyltransferase (rxn00355): UTP + alpha-D-galactose 1-phosphate + H(+) <=> UDP-alpha-D-galactose + diphosphate [cytoplasm]. Genes: peg.210. EC 2.7.7.10, 2.7.7.64, 2.7.7.9
- ATP:alpha-D-glucose-1-phosphate adenylyltransferase (rxn00695): diphosphate + ADP-alpha-D-glucose <=> alpha-D-glucose 1-phosphate + ATP + H(+) [cytoplasm]. Genes: peg.4735 and peg.4736. EC 2.7.7.27
- ATP:D-tagatose-6-phosphate 1-phosphotransferase (rxn02314): D-tagatofuranose 6-phosphate + ATP <=> ADP + D-tagatofuranose 1,6-bisphosphate + H(+) [cytoplasm]. Genes: peg.3526 or peg.4475. EC 2.7.1.144
- ATP:D-fructose-6-phosphate 1-phosphotransferase (rxn00545): beta-D-fructose 6-phosphate + ATP <=> ADP + beta-D-fructose 1,6-bisphosphate + H(+) [cytoplasm]. Genes: peg.4475. EC 2.7.1.11
- ATP:D-fructose-1-phosphate 6-phosphotransferase (rxn01492): ADP + beta-D-fructose 1,6-bisphosphate + H(+) <=> beta-D-fructose 1-phosphate + ATP [cytoplasm]. Genes: peg.3526. EC 2.7.1.56
- R02750 (rxn01987): ADP + 2-deoxy-D-ribose 5-phosphate + H(+) <=> ATP + 2-deoxy-D-ribose [cytoplasm]. Genes: peg.621. EC 2.7.1.15, 2.7.1.229
- UTP:alpha-D-glucose-1-phosphate uridylyltransferase (rxn00213): UTP + alpha-D-glucose 1-phosphate + H(+) <=> diphosphate + UDP-alpha-D-glucose [cytoplasm]. Genes: peg.4766. EC 2.7.7.9
- R05223 (rxn03538): GMP + adenosylcob(III)alamin + H(+) <=> adenosylcob(III)inamide-GDP + alpha-ribazole [cytoplasm]. EC 2.7.8.26
- CTP:sn-glycerol-3-phosphate cytidylyltransferase (rxn00621): CTP + sn-glycerol 3-phosphate + H(+) <=> diphosphate + CDP-glycerol [cytoplasm]. EC 2.7.7.39
- R06558 (rxn04413): GDP + adenosylcob(III)inamide phosphate + H(+) <=> GTP + adenosylcob(III)inamide [cytoplasm]. EC 2.7.1.156
- ATP:D-ribose 5-phosphotransferase (rxn00772): ADP + alpha-D-ribofuranose 5-phosphate <=> D-ribose + ATP + H(+) [cytoplasm]. Genes: peg.621. EC 2.7.1.15
- R05222 (rxn03537): GTP + adenosylcob(III)inamide phosphate + H(+) <=> diphosphate + adenosylcob(III)inamide-GDP [cytoplasm]. EC 2.7.7.62
- ATP:cytidine 5'-phosphotransferase (rxn00365): CMP + ADP + H(+) <=> cytidine + ATP [cytoplasm]. Genes: peg.2769 or peg.4255 or peg.2828. EC 2.7.1.48
- GTP:cytidine 5'-phosphotransferase (rxn00369): GDP + CMP + H(+) <=> GTP + cytidine [cytoplasm]. Genes: peg.2769 or peg.4255 or peg.2828. EC 2.7.1.48
- ATP:D-glucose 6-phosphotransferase (rxn00216): ADP + D-glucose 6-phosphate + H(+) <=> D-glucose + ATP [cytoplasm]. Genes: peg.4140. EC 2.7.1.2, 2.7.1.1
- ATP:riboflavin 5'-phosphotransferase (rxn00392): ADP + FMN <=> ATP + 2 H(+) + riboflavin [cytoplasm]. Genes: peg.3618. EC 2.7.1.26
- ATP:FMN adenylyltransferase (rxn00122): FMN + ATP + H(+) => diphosphate + FAD [cytoplasm]. Genes: peg.3618. EC 2.7.7.2
- ATP:N-acetyl-L-glutamate 5-phosphotransferase (rxn01917): ADP + N-acetyl-L-glutamyl 5-phosphate <=> ATP + N-acetyl-L-glutamate [cytoplasm]. Genes: peg.4013. EC 2.7.2.8
- ATP:L-aspartate 4-phosphotransferase (rxn00337): ADP + 4-phospho-L-aspartate <=> L-aspartate + ATP [cytoplasm]. Genes: peg.1661 or peg.3608. EC 2.7.2.4
- ATP:acetate phosphotransferase (rxn00225): ADP + acetyl phosphate <=> ATP + acetate [cytoplasm]. Genes: peg.4516. EC 2.7.2.1
- ATP:AMP phosphotransferase (rxn00097): 2 ADP <=> AMP + ATP [cytoplasm]. Genes: peg.127. EC 2.7.4.3
- adenylate kinase (Inorganic triphosphate) (rxn10052): ADP + diphosphate <=> AMP + H(+) + triphosphate [cytoplasm]. Genes: peg.127. EC 2.7.4.3
- ATP:nicotinamide-nucleotide adenylyltransferase (rxn00105): diphosphate + NAD(+) <=> ATP + H(+) + beta-nicotinamide D-ribonucleotide [cytoplasm]. Genes: peg.4208. EC 2.7.7.1, 2.7.7.18
- ATP:propanoate phosphotransferase (rxn00985): propanoate + ATP <=> ADP + propanoyl phosphate [cytoplasm]. Genes: peg.4516. EC 2.7.2.15, 2.7.2.1
- ATP:dAMP phosphotransferase (rxn01127): ADP + dADP <=> ATP + dAMP [cytoplasm]. Genes: peg.127. EC 2.7.4.3, 2.7.4.4
- ATP:dGDP phosphotransferase (rxn01353): ADP + dGTP <=> ATP + dGDP [cytoplasm]. Genes: peg.1415. EC 2.7.4.6
- ATP:butanoate 1-phosphotransferase (rxn01236): ADP + butanoyl phosphate <=> ATP + butanoate [cytoplasm]. Genes: peg.4044. EC 2.7.2.7
- ATP:dCMP phosphotransferase (rxn01219): ADP + dCDP <=> ATP + dCMP [cytoplasm]. Genes: peg.1397. EC 2.7.4.25
- ATP:deoxyadenosine 5'-phosphotransferase (rxn01508): ADP + H(+) + dAMP <=> ATP + 2'-deoxyadenosine [cytoplasm]. Genes: peg.13 and peg.14. EC 2.7.1.76, 2.7.1.74, 2.7.1.113, 2.7.1.20
- diacylglycerol kinase (n-C12:0) (rxn08294): ADP + 1,2-didodecanoyl-sn-glycerol 3-phosphate <=> ATP + 1,2-Diacyl-sn-glycerol (didodecanoyl, n-C12:0) [cytoplasm]. Genes: peg.4177. EC 2.7.1.107
- diacylglycerol kinase (n-C14:1) (rxn08296): ADP + 1,2-ditetradec-7-enoyl-sn-glycerol 3-phosphate <=> ATP + 1,2-Diacyl-sn-glycerol (ditetradec-7-enoyl, n-C14:1) [cytoplasm]. Genes: peg.4177. EC 2.7.1.107
- diacylglycerol kinase (n-C16:1) (rxn08298): ADP + 1,2-dihexadec-9-enoyl-sn-glycerol 3-phosphate <=> ATP + 1,2-Diacyl-sn-glycerol (dihexadec-9-enoyl, n-C16:1) [cytoplasm]. Genes: peg.4177. EC 2.7.1.107
- diacylglycerol kinase (n-C18:1) (rxn08300): ADP + 1,2-dioctadec-11-enoyl-sn-glycerol 3-phosphate <=> ATP + 1,2-Diacyl-sn-glycerol (dioctadec-11-enoyl, n-C18:1) [cytoplasm]. Genes: peg.4177. EC 2.7.1.107
- ATP:glycerone phosphotransferase (rxn00744): ADP + H(+) + dihydroxyacetone phosphate <=> ATP + dihydroxyacetone [cytoplasm]. Genes: peg.898. EC 2.7.1.29
- Phosphoenolpyruvate:glycerone phosphotransferase (rxn00745): pyruvate + dihydroxyacetone phosphate <=> dihydroxyacetone + phosphoenolpyruvate [cytoplasm]. Genes: peg.3929 and peg.3930. EC 2.7.1.121
- ATP:dTMP phosphotransferase (rxn01513): ADP + dTDP <=> ATP + dTMP [cytoplasm]. Genes: peg.25. EC 2.7.4.9
- ATP:deoxyuridine 5'-phosphotransferase (rxn01518): ADP + H(+) + dUMP <=> ATP + 2'-deoxyuridine [cytoplasm]. Genes: peg.5158. EC 2.7.1.21
